Oxidative phosphorylation - Ketobacter alkanivorans
KEGG pathway kak00190
Organism: Ketobacter alkanivorans (Prokaryotes > Bacteria > other Gammaproteobacteria > Ketobacter)
Genes are placed on KEGG's reference pathway by orthology. The organism may not use every step.
Class: Metabolism > Energy metabolism

## Reactions
Succinate + Quinone => Fumarate + Hydroquinone. Quinone + Succinate <=> Hydroquinone + Fumarate (R02164, EC 1.3.5.1). Catalysed by succinate dehydrogenase flavoprotein subunit: Kalk_01960; succinate dehydrogenase iron-sulfur subunit: sdhB (Kalk_01955); succinate dehydrogenase cytochrome b subunit: sdhC (Kalk_01970); succinate dehydrogenase membrane anchor subunit: sdhD (Kalk_01965).

## Other genes on the map
Kalk_00915: FAD-dependent oxidoreductase [K03885; EC 1.6.5.9]
Kalk_06580: FAD-dependent oxidoreductase [K03885; EC 1.6.5.9]
petA (Kalk_17325): ubiquinol-cytochrome c reductase iron-sulfur subunit [K00411; EC 7.1.1.8]
Kalk_17330: cytochrome b [K00412]
Kalk_17335: cytochrome C [K00413]
Kalk_16945: protoheme IX farnesyltransferase [K02257; EC 2.5.1.141]
Kalk_16970: cytochrome c oxidase subunit 3 [K02276; EC 7.1.1.9]
ctaD (Kalk_16980): cytochrome c oxidase subunit I [K02274; EC 7.1.1.9]
coxB (Kalk_16985): cytochrome c oxidase subunit II [K02275; EC 7.1.1.9]
Kalk_16975: cytochrome c oxidase assembly protein [K02258]
Kalk_16950: hypothetical protein [K02259; EC 1.17.99.9]
ccoN (Kalk_02895): cytochrome-c oxidase, cbb3-type subunit I [K00404; EC 7.1.1.9]
ccoO (Kalk_02900): cytochrome-c oxidase, cbb3-type subunit II [K00405]
Kalk_02905: CcoQ/FixQ family Cbb3-type cytochrome c oxidase assembly chaperone [K00407]
ccoP (Kalk_02910): cytochrome-c oxidase, cbb3-type subunit III [K00406]
Kalk_11895: F0F1 ATP synthase subunit alpha [K02111; EC 7.1.2.2, 7.2.2.1]
atpD (Kalk_11905): F0F1 ATP synthase subunit beta [K02112; EC 7.1.2.2, 7.2.2.1]
Kalk_11900: F0F1 ATP synthase subunit gamma [K02115]
Kalk_11890: F0F1 ATP synthase subunit delta [K02113]
Kalk_11910: F0F1 ATP synthase subunit epsilon [K02114]
Kalk_11875: F0F1 ATP synthase subunit A [K02108]
Kalk_11885: F0F1 ATP synthase subunit B [K02109]
Kalk_11880: F0F1 ATP synthase subunit C [K02110]
Kalk_15890: inorganic pyrophosphatase [K01507; EC 3.6.1.1]
ppk1 (Kalk_09100): polyphosphate kinase 1 [K00937; EC 2.7.4.1]
ppk2 (Kalk_10300): polyphosphate kinase 2 [K22468; EC 2.7.4.34]

## Modules complete in this genome
Cytochrome c oxidase, cbb3-type (M00156)
Succinate dehydrogenase, prokaryotes (M00149)
Cytochrome bc1 complex respiratory unit (M00151)
Cytochrome c oxidase, prokaryotes (M00155)
F-type ATPase, prokaryotes and chloroplasts (M00157)
